Cell wall organisation > lignin > monolignol biosynthesis > ferulate 5-hydroxylase (F5H)
Vanilla planifolia, MapMan bin assignment (PLAZA 5.0)

Identifier: 21.6.1.6
Parent bin: Cell wall organisation > lignin > monolignol biosynthesis

Genes assigned to this bin (2):
- HPP92_019525
- HPP92_007404
